Streptomycin biosynthesis - Thioalkalivibrio paradoxus
KEGG pathway tti00521
Organism: Thioalkalivibrio paradoxus (Prokaryotes > Bacteria > other Gammaproteobacteria > Thioalkalivibrio)
Genes are placed on KEGG's reference pathway by orthology. The organism may not use every step.
Class: Metabolism > Biosynthesis of other secondary metabolites

Streptomycin is an aminocyclitol-aminoglycoside antibiotic produced by Streptomyces griseus. Streptomycin consists of aminocyclitol (streptidine), 6-deoxyhexose (streptose), and N-methyl-L-glucosamine moieties, which are formed by independent biosynthetic pathways. All of the moieties are derived from D-glucose. The streptidine moiety is synthesized via myo-inositol, which is then oxidized at C-1 and transaminated to give scyllo-inosamine. After phosphorylation, the compound is transamidinated by arginine. The same procedure is repeated at the C-3 position. The streptose moiety is made from D-glucose via a dTDP-glucose pathway. The exact biosynthetic route for the N-methyl-L-glucosamine moiety is unknown, though the biosynthetic gene cluster have been proposed.

[dTDP-L-Rha biosynthesis, Glc-1P => dTDP-L-Rha (module M00793, complete in this genome)]
(1) D-Glucose 1-phosphate => dTDP-glucose. dTTP + D-Glucose 1-phosphate <=> Diphosphate + dTDP-glucose (R02328, EC 2.7.7.24). Catalysed by glucose-1-phosphate thymidylyltransferase: THITH_10220.
(2) dTDP-glucose => dTDP-4-oxo-6-deoxy-D-glucose. dTDP-glucose <=> dTDP-4-oxo-6-deoxy-D-glucose + H2O (R06513, EC 4.2.1.46). Catalysed by dTDP-glucose 4,6-dehydratase: THITH_10215.
(3) dTDP-4-oxo-6-deoxy-D-glucose <=> dTDP-4-dehydro-beta-L-rhamnose (R06514, EC 5.1.3.13). Catalysed by dTDP-4-dehydrorhamnose 3,5-epimerase: THITH_10225.
(4) dTDP-4-dehydro-beta-L-rhamnose => dTDP-L-rhamnose. dTDP-L-rhamnose + NADP+ <=> dTDP-4-dehydro-beta-L-rhamnose + NADPH + H+ (R02777, EC 1.1.1.133). Catalysed by dTDP-4-dehydrorhamnose reductase: THITH_10230.

[Further reactions]
  D-Glucose 1-phosphate <=> D-Glucose 6-phosphate (R08639, EC 5.4.2.2). Catalysed by phosphoglucomutase: THITH_09415; phosphomannomutase / phosphoglucomutase: THITH_00420.
  1D-myo-Inositol 3-phosphate => myo-Inositol. 1D-myo-Inositol 3-phosphate + H2O <=> myo-Inositol + Orthophosphate (R01187, EC 3.1.3.25). Catalysed by myo-inositol-1(or 4)-monophosphatase: THITH_06095, THITH_16250.
  D-Glucose => D-Glucose 6-phosphate. ATP + D-Glucose <=> ADP + D-Glucose 6-phosphate (R00299, EC 2.7.1.2). Catalysed by glucokinase: THITH_06275.

[Compounds on the reference map, across all species]
D-Glucose; D-Glucose 6-phosphate; D-Glucose 1-phosphate; myo-Inositol; Streptomycin; dTDP-4-dehydro-beta-L-rhamnose; 2,4,6/3,5-Pentahydroxycyclohexanone; dTDP-glucose; Streptidine 6-phosphate; Streptomycin 6-phosphate; 1-Amino-1-deoxy-scyllo-inositol; Dihydrostreptomycin 6-phosphate; 1-Amino-1-deoxy-scyllo-inositol 4-phosphate; 1-Guanidino-1-deoxy-scyllo-inositol 4-phosphate; 1D-1-Guanidino-3-amino-1,3-dideoxy-scyllo-inositol; dTDP-L-rhamnose; dTDP-L-dihydrostreptose; 1D-myo-Inositol 3-phosphate; 1-Guanidino-1-deoxy-scyllo-inositol; 1D-1-Guanidino-1-deoxy-3-dehydro-scyllo-inositol; O-(1->4)-alpha-L-Dihydrostreptosyl-streptidine 6-phosphate; NDP-N-methyl-L-glucosamine; N1-Amidinostreptamine 6-phosphate; dTDP-4-oxo-6-deoxy-D-glucose

[Modules complete in this genome]
  dTDP-L-Rha biosynthesis, Glc-1P => dTDP-L-Rha (M00793)

[Related pathways]
  Polyketide sugar unit biosynthesis
